Phenylalanine, tyrosine and tryptophan biosynthesis - Limosilactobacillus allomucosae
KEGG pathway lalo00400
Organism: Limosilactobacillus allomucosae (Prokaryotes > Bacteria > Bacilli > Limosilactobacillus)
Genes are placed on KEGG's reference pathway by orthology. The organism may not use every step.
Only part of this genome's gene assignments is listed here.
Class: Metabolism > Amino acid metabolism

## Reactions
- 3-Dehydroquinate <=> 3-Dehydroshikimate. 3-Dehydroquinate <=> 3-Dehydroshikimate + H2O (R03084, EC 4.2.1.10). Catalysed by 3-dehydroquinate dehydratase I: aroD (ABC765_01765).
- Shikimate 3-phosphate <=> 5-O-(1-Carboxyvinyl)-3-phosphoshikimate. Phosphoenolpyruvate + Shikimate 3-phosphate <=> Orthophosphate + 5-O-(1-Carboxyvinyl)-3-phosphoshikimate (R03460, EC 2.5.1.19). Catalysed by 3-phosphoshikimate 1-carboxyvinyltransferase: aroA (ABC765_06015).
- 5-O-(1-Carboxyvinyl)-3-phosphoshikimate => Chorismate. 5-O-(1-Carboxyvinyl)-3-phosphoshikimate <=> Chorismate + Orthophosphate (R01714, EC 4.2.3.5). Catalysed by chorismate synthase: aroC (ABC765_06020).
- 1-(2-Carboxyphenylamino)-1-deoxy-D-ribulose 5-phosphate <=> Indoleglycerol phosphate. 1-(2-Carboxyphenylamino)-1-deoxy-D-ribulose 5-phosphate <=> Indoleglycerol phosphate + CO2 + H2O (R03508, EC 4.1.1.48). Catalysed by indole-3-glycerol phosphate synthase: trpC (ABC765_05895).
- Indoleglycerol phosphate <=> L-Tryptophan. L-Serine + Indoleglycerol phosphate <=> L-Tryptophan + D-Glyceraldehyde 3-phosphate + H2O (R02722, EC 4.2.1.20). Catalysed by tryptophan synthase alpha chain: trpA (ABC765_05910).
- Phenylpyruvate <=> L-Phenylalanine. L-Phenylalanine + 2-Oxoglutarate <=> Phenylpyruvate + L-Glutamate (R00694, EC 2.6.1.9). Catalysed by histidinol-phosphate aminotransferase: hisC (ABC765_03445).
- 3-(4-Hydroxyphenyl)pyruvate <=> L-Tyrosine. L-Tyrosine + 2-Oxoglutarate <=> 3-(4-Hydroxyphenyl)pyruvate + L-Glutamate (R00734, EC 2.6.1.9). Catalysed by histidinol-phosphate aminotransferase: hisC.
- Indoleglycerol phosphate <=> Indole. Indoleglycerol phosphate <=> Indole + D-Glyceraldehyde 3-phosphate (R02340, EC 4.2.1.20). Catalysed by tryptophan synthase alpha chain: trpA.
- Indole => L-Tryptophan. L-Serine + Indole <=> L-Tryptophan + H2O (R00674, EC 4.2.1.20). Catalysed by tryptophan synthase alpha chain: trpA.

## Modules complete in this genome
- Tryptophan biosynthesis, chorismate => tryptophan (M00023)
